Organism: Gigaspora margarita. Proteins placed by automatic annotation (unreviewed entries).

Member: tRNA (guanine(46)-N(7))-methyltransferase (EC 2.1.1.33). Genes: TRM8 (F8M41_023239, A0A8H4ADQ5)
  guanosine(46) in tRNA + S-adenosyl-L-methionine = N(7)-methylguanosine(46) in tRNA + S-adenosyl-L-homocysteine [RHEA:42708]
Other members. Genes: F8M41_015891 (A0A8H3ZVV6)

Pathway: N(7)-methylguanine-tRNA biosynthesis (trna modification) in Gigaspora margarita.
